Pathway: D-Amino acid metabolism - Gottschalkiaceae bacterium SANA
KEGG pathway gbx00470
Organism: Gottschalkiaceae bacterium SANA (Prokaryotes > Bacteria > other Bacillota > unclassified Gottschalkiaceae)
The steps and any description are KEGG's general ones. This genome's genes are matched to them by orthology.
Only part of this genome's gene assignments is listed here.
Class: Metabolism > Metabolism of other amino acids

Reactions:
L-Alanine <=> D-Alanine (R00401, EC 5.1.1.1). Catalysed by alanine racemase: alr_1 (SANA_13310), alr_2 (SANA_18830).
D-Glutamine => D-Glutamate. D-Glutamine + H2O <=> D-Glutamate + Ammonia (R01579, EC 3.5.1.2). Catalysed by glutaminase: glsA (SANA_02510).
D-Glutamate => UDP-N-acetylmuramoyl-L-alanyl-D-glutamate. ATP + UDP-N-acetylmuramoyl-L-alanine + D-Glutamate <=> ADP + Orthophosphate + UDP-N-acetylmuramoyl-L-alanyl-D-glutamate (R02783, EC 6.3.2.9). Catalysed by UDP-N-acetylmuramoylalanine--D-glutamate ligase: murD (SANA_18370).
L-Glutamate <=> D-Glutamate (R00260, EC 5.1.1.3). Catalysed by glutamate racemase: murI (SANA_31320).
LL-2,6-Diaminoheptanedioate <=> meso-2,6-Diaminoheptanedioate (R02735, EC 5.1.1.7). Catalysed by diaminopimelate epimerase: dapF (SANA_00580).
meso-2,6-Diaminoheptanedioate => L-Lysine. meso-2,6-Diaminoheptanedioate <=> L-Lysine + CO2 (R00451, EC 4.1.1.20). Catalysed by diaminopimelate decarboxylase: lysA (SANA_00620).
